AGORA2 Aneurinibacillus aneurinilyticus ATCC 12856: Transport, extracellular (part 1 of 2)
Organism: Aneurinibacillus aneurinilyticus ATCC 12856
177 reactions and 151 genes.

1. 1,2 diacylglycerol transport (extracellular to cytoplasm, n-C18:0)
   1,2-Diacyl-sn-glycerol (dioctadecanoyl, n-C18:0) [extracellular space] → 1,2-Diacyl-sn-glycerol (dioctadecanoyl, n-C18:0) [cytosol]

2. 2-Hydroxyphenylacetate transport in via proton symport reversible
   2-Hydroxyphenylacetate [extracellular space] + H+ [extracellular space] ⇌ 2-Hydroxyphenylacetate [cytosol] + H+ [cytosol]

3. 3-Hydroxyphenylacetate transport in via proton symport reversible
   3-Hydroxyphenylacetate [extracellular space] + H+ [extracellular space] ⇌ 3-Hydroxyphenylacetate [cytosol] + H+ [cytosol]

4. (3,4-dihydroxyphenyl)acetate transport in via proton symport reversible
   (3,4-dihydroxyphenyl)acetate [extracellular space] + H+ [extracellular space] ⇌ (3,4-dihydroxyphenyl)acetate [cytosol] + H+ [cytosol]

5. 3-Methyl-2-oxopentanoate transport via proton symport reversible
   3-methyl-2-oxopentanoate [extracellular space] + H+ [extracellular space] ⇌ 3-methyl-2-oxopentanoate [cytosol] + H+ [cytosol]

6. 4-aminobenzoic acid transport via proton symport
   4-Aminobenzoate [extracellular space] + H+ [extracellular space] → 4-Aminobenzoate [cytosol] + H+ [cytosol]

7. 4-Hydroxybenzoate transport via proton symport
   4-hydroxybenzoate [extracellular space] + H+ [extracellular space] ⇌ 4-hydroxybenzoate [cytosol] + H+ [cytosol]

8. Transport of 4-Aminobutyrate  via Proton Symport, Reversible
   4-Aminobutanoate [extracellular space] + H+ [extracellular space] ⇌ 4-Aminobutanoate [cytosol] + H+ [cytosol]
   Genes: g.216026.CDS.4428

9. Acetoacetate Transport via Proton Symport
   Acetoacetate [extracellular space] + H+ [extracellular space] ⇌ Acetoacetate [cytosol] + H+ [cytosol]
   Genes: g.216026.CDS.3752

10. Acetaldehyde Reversible Transport
   Acetaldehyde [extracellular space] ⇌ Acetaldehyde [cytosol]

11. N-Acetyl-D-glucosamine transport via PEP:Pyr PTS, EC 2.7.1.69
   N-acetyl-D-glucosamine [extracellular space] + Phosphoenolpyruvate [cytosol] → N-acetyl-D-glucosamine 6-phosphate(2-) [cytosol] + Pyruvate [cytosol]
   Genes: unknown genes and g.216026.CDS.4206 and g.216026.CDS.4378

12. Adenosine Transport Cnt3
   Adenosine [extracellular space] + H+ [extracellular space] ⇌ Adenosine [cytosol] + H+ [cytosol]
   Genes: g.216026.CDS.0

13. Adenosylcobalamin transport via ABC system
   Adenosylcobalamin [extracellular space] + ATP [cytosol] + H2O [cytosol] → Adenosylcobalamin [cytosol] + ADP [cytosol] + H+ [cytosol] + phosphate [cytosol]
   Genes: g.216026.CDS.3167 and (g.216026.CDS.484 or g.216026.CDS.3026) and g.216026.CDS.3604

14. 2-oxoglutarate reversible transport via symport
   2-Oxoglutarate [extracellular space] + H+ [extracellular space] ⇌ 2-Oxoglutarate [cytosol] + H+ [cytosol]
   Genes: g.216026.CDS.299

15. L-alanyl-L-aspartate transport via ABC system
   L-alanyl-L-aspartate [extracellular space] + ATP [cytosol] + H2O [cytosol] → ADP [cytosol] + L-alanyl-L-aspartate [cytosol] + H+ [cytosol] + phosphate [cytosol]
   Genes: (g.216026.CDS.3213 or g.216026.CDS.2943 or g.216026.CDS.4795 or g.216026.CDS.1064) or (g.216026.CDS.4353 or g.216026.CDS.3229) or (g.216026.CDS.4951 or g.216026.CDS.3349 or g.216026.CDS.1392) or g.216026.CDS.1642 or (g.216026.CDS.2061 or g.216026.CDS.3478 or g.216026.CDS.4629)

16. L-alanyl-L-glutamine transport via ABC system
   L-alanyl-L-glutamine [extracellular space] + ATP [cytosol] + H2O [cytosol] → ADP [cytosol] + L-alanyl-L-glutamine [cytosol] + H+ [cytosol] + phosphate [cytosol]
   Genes: (g.216026.CDS.4795 or g.216026.CDS.1064 or g.216026.CDS.2943 or g.216026.CDS.3213) or (g.216026.CDS.3229 or g.216026.CDS.4353) or (g.216026.CDS.4951 or g.216026.CDS.3349 or g.216026.CDS.1392) or g.216026.CDS.1642 or (g.216026.CDS.4629 or g.216026.CDS.2061 or g.216026.CDS.3478)

17. L-alanyl-L-glutamate transport via ABC system
   L-alanyl-L-glutamate [extracellular space] + ATP [cytosol] + H2O [cytosol] → ADP [cytosol] + L-alanyl-L-glutamate [cytosol] + H+ [cytosol] + phosphate [cytosol]
   Genes: (g.216026.CDS.3213 or g.216026.CDS.2943 or g.216026.CDS.4795 or g.216026.CDS.1064) or (g.216026.CDS.4353 or g.216026.CDS.3229) or (g.216026.CDS.3349 or g.216026.CDS.1392 or g.216026.CDS.4951) or g.216026.CDS.1642 or (g.216026.CDS.4629 or g.216026.CDS.2061 or g.216026.CDS.3478)

18. L-alanylglycine transport via ABC system
   L-alanylglycine [extracellular space] + ATP [cytosol] + H2O [cytosol] → ADP [cytosol] + L-alanylglycine [cytosol] + H+ [cytosol] + phosphate [cytosol]
   Genes: (g.216026.CDS.1064 or g.216026.CDS.4795 or g.216026.CDS.3213 or g.216026.CDS.2943) or (g.216026.CDS.4353 or g.216026.CDS.3229) or (g.216026.CDS.4951 or g.216026.CDS.1392 or g.216026.CDS.3349) or g.216026.CDS.1642 or (g.216026.CDS.4629 or g.216026.CDS.3478 or g.216026.CDS.2061)

19. L-alanyl-L-histidine transport via ABC system
   L-alanyl-L-histidine [extracellular space] + ATP [cytosol] + H2O [cytosol] → ADP [cytosol] + L-alanyl-L-histidine [cytosol] + H+ [cytosol] + phosphate [cytosol]
   Genes: (g.216026.CDS.3213 or g.216026.CDS.2943 or g.216026.CDS.1064 or g.216026.CDS.4795) or (g.216026.CDS.3229 or g.216026.CDS.4353) or (g.216026.CDS.4951 or g.216026.CDS.1392 or g.216026.CDS.3349) or g.216026.CDS.1642 or (g.216026.CDS.2061 or g.216026.CDS.3478 or g.216026.CDS.4629)

20. L-alanyl-L-leucine transport via ABC system
   L-alanyl-L-leucine [extracellular space] + ATP [cytosol] + H2O [cytosol] → ADP [cytosol] + L-alanyl-L-leucine [cytosol] + H+ [cytosol] + phosphate [cytosol]
   Genes: (g.216026.CDS.2943 or g.216026.CDS.3213 or g.216026.CDS.1064 or g.216026.CDS.4795) or (g.216026.CDS.3229 or g.216026.CDS.4353) or (g.216026.CDS.4951 or g.216026.CDS.3349 or g.216026.CDS.1392) or g.216026.CDS.1642 or (g.216026.CDS.4629 or g.216026.CDS.2061 or g.216026.CDS.3478)

21. L-alanyl-L-threonine transport via ABC system
   L-alanyl-L-threonine [extracellular space] + ATP [cytosol] + H2O [cytosol] → ADP [cytosol] + L-alanyl-L-threonine [cytosol] + H+ [cytosol] + phosphate [cytosol]
   Genes: (g.216026.CDS.2943 or g.216026.CDS.3213 or g.216026.CDS.1064 or g.216026.CDS.4795) or (g.216026.CDS.3229 or g.216026.CDS.4353) or (g.216026.CDS.4951 or g.216026.CDS.1392 or g.216026.CDS.3349) or g.216026.CDS.1642 or (g.216026.CDS.4629 or g.216026.CDS.2061 or g.216026.CDS.3478)

22. Alanine-Sodium symporter
   L-alanine [extracellular space] + Sodium [extracellular space] ⇌ L-alanine [cytosol] + Sodium [cytosol]
   Genes: g.216026.CDS.2778 or g.216026.CDS.463

23. Allatoin transport in via proton symport
   Allantoin [extracellular space] + H+ [extracellular space] ⇌ Allantoin [cytosol] + H+ [cytosol]
   Genes: g.216026.CDS.481

24. arbutin transport via PEP:Pyr PTS
   Arbutin [extracellular space] + Phosphoenolpyruvate [cytosol] → Arbutin 6-phosphate [cytosol] + Pyruvate [cytosol]
   Genes: unknown genes and g.216026.CDS.4378 and g.216026.CDS.4206

25. L-arabinose transport via ABC system, EC 3.6.3.17
   L-arabinose [extracellular space] + ATP [cytosol] + H2O [cytosol] → ADP [cytosol] + L-arabinose [cytosol] + H+ [cytosol] + phosphate [cytosol]
   Genes: (g.216026.CDS.3116 and g.216026.CDS.3171 and unknown gene) or g.216026.CDS.2020

26. L arginine transport in via proton symport
   L-arginine [extracellular space] + H+ [extracellular space] → L-arginine [cytosol] + H+ [cytosol]
   Genes: g.216026.CDS.2356

27. arsenobetaine transport in via ABC system
   Arsenobetaine [extracellular space] + ATP [cytosol] + H2O [cytosol] → ADP [cytosol] + Arsenobetaine [cytosol] + H+ [cytosol] + phosphate [cytosol]
   Genes: unknown genes and g.216026.CDS.4583

28. arsenobetaine transport in via proton symport
   Arsenobetaine [extracellular space] + H+ [extracellular space] ⇌ Arsenobetaine [cytosol] + H+ [cytosol]
   Genes: g.216026.CDS.3017 or g.216026.CDS.4620

29. Aspartate transport via proton symport (2 H)
   L-aspartate [extracellular space] + 2 H+ [extracellular space] ⇌ L-aspartate [cytosol] + 2 H+ [cytosol]
   Genes: g.216026.CDS.3177

30. Transport of (R)-3-hydroxybutanoate [extraorganism-cytosol](passive)
   (R)-3-hydroxybutyrate [extracellular space] ⇌ (R)-3-hydroxybutyrate [cytosol]
   Genes: g.216026.CDS.1888

31. Biotin transport via ABC system
   ATP [cytosol] + Biotin [extracellular space] + H2O [cytosol] → ADP [cytosol] + Biotin [cytosol] + H+ [cytosol] + phosphate [cytosol]
   Genes: g.216026.CDS.3169 or g.216026.CDS.3341

32. Butyrate transport via proton symport
   Butyrate [extracellular space] + H+ [extracellular space] → Butyrate [cytosol] + H+ [cytosol]
   Genes: g.216026.CDS.3752

33. Benzamide transport via proton symport
   Benzamide [extracellular space] + H+ [extracellular space] ⇌ Benzamide [cytosol] + H+ [cytosol]

34. beta-glucuronidase reaction product export Benzoate
   benzoate [cytosol] → benzoate [extracellular space]

35. Calcium transport via proton antiport, irreversible
   calcium(2+) [extracellular space] + H+ [cytosol] → calcium(2+) [cytosol] + H+ [extracellular space]
   Genes: g.216026.CDS.1752

36. Cob(1)alamin transport via ABC system, EC 3.6.3.33
   ATP [cytosol] + Cob(I)alamin [extracellular space] + H2O [cytosol] → ADP [cytosol] + Cob(I)alamin [cytosol] + H+ [cytosol] + phosphate [cytosol]
   Genes: g.216026.CDS.3167 and (g.216026.CDS.3026 or g.216026.CDS.484) and g.216026.CDS.3604 and unknown gene

37. Cob(II)alamin transport via ABC system
   ATP [cytosol] + Cob(II)alamin [extracellular space] + H2O [cytosol] → ADP [cytosol] + Cob(II)alamin [cytosol] + H+ [cytosol] + phosphate [cytosol]
   Genes: g.216026.CDS.3604 and (g.216026.CDS.484 or g.216026.CDS.3026) and g.216026.CDS.3167

38. cadmium transport out via ABC system, EC 3.6.3.3, 3.6.3.46
   ATP [cytosol] + Cadmium [cytosol] + H2O [cytosol] → ADP [cytosol] + Cadmium [extracellular space] + H+ [cytosol] + phosphate [cytosol]
   Genes: g.216026.CDS.2159 or g.216026.CDS.1329

39. L-cysteinylglycine transport via ABC system
   ATP [cytosol] + L-cysteinylglycine [extracellular space] + H2O [cytosol] → ADP [cytosol] + L-cysteinylglycine [cytosol] + H+ [cytosol] + phosphate [cytosol]
   Genes: (g.216026.CDS.4795 or g.216026.CDS.1064 or g.216026.CDS.2943 or g.216026.CDS.3213) or (g.216026.CDS.3229 or g.216026.CDS.4353) or (g.216026.CDS.3349 or g.216026.CDS.1392 or g.216026.CDS.4951) or g.216026.CDS.1642 or (g.216026.CDS.4629 or g.216026.CDS.2061 or g.216026.CDS.3478)

40. choline transport via ABC system
   ATP [cytosol] + Choline [extracellular space] + H2O [cytosol] → ADP [cytosol] + Choline [cytosol] + H+ [cytosol] + phosphate [cytosol]
   Genes: g.216026.CDS.2681 and unknown gene and g.216026.CDS.2258 and g.216026.CDS.2827

41. Choline ABC transport
   ATP [cytosol] + Choline sulfate [extracellular space] + H2O [cytosol] → ADP [cytosol] + Choline sulfate [cytosol] + H+ [cytosol] + phosphate [cytosol]
   Genes: g.216026.CDS.2681 and unknown gene and g.216026.CDS.2827 and g.216026.CDS.2258

42. CO2 Transporter via Diffusion
   CO2 [extracellular space] ⇌ CO2 [cytosol]

43. cobalt transport in/out via permease (no H+)
   Co2+ [cytosol] ⇌ Co2+ [extracellular space]
   Genes: g.216026.CDS.2227 or g.216026.CDS.4368 or g.216026.CDS.1070 or g.216026.CDS.3098

44. L-carnitine transport via ABC system
   ATP [cytosol] + L-Carnitine [extracellular space] + H2O [cytosol] → ADP [cytosol] + L-Carnitine [cytosol] + H+ [cytosol] + phosphate [cytosol]
   Genes: g.216026.CDS.2827 and g.216026.CDS.2258 and g.216026.CDS.2681 and unknown gene

45. chromate transport out via proton antiport
   chromate [cytosol] + H+ [extracellular space] ⇌ chromate [extracellular space] + H+ [cytosol]
   Genes: g.216026.CDS.1903 or g.216026.CDS.1874

46. cytosine transport in via proton symport
   cytosine [extracellular space] + H+ [extracellular space] → cytosine [cytosol] + H+ [cytosol]
   Genes: (g.216026.CDS.5433 and unknown gene) or g.216026.CDS.481

47. Crotono-betaine ABC transport
   ATP [cytosol] + crotonobetaine [extracellular space] + H2O [cytosol] → ADP [cytosol] + crotonobetaine [cytosol] + H+ [cytosol] + phosphate [cytosol]
   Genes: unknown genes and g.216026.CDS.4583

48. Cytidine Transport in via Proton Symport, Reversible
   Cytidine [extracellular space] + H+ [extracellular space] ⇌ Cytidine [cytosol] + H+ [cytosol]
   Genes: g.216026.CDS.0

49. deoxyadenosine transport in via proton symport reversible
   2-deoxyadenosine [extracellular space] + H+ [extracellular space] ⇌ 2-deoxyadenosine [cytosol] + H+ [cytosol]
   Genes: g.216026.CDS.0 and unknown gene

50. D-Alanine Transport via Proton Symport
   D-alanine [extracellular space] + H+ [extracellular space] ⇌ D-alanine [cytosol] + H+ [cytosol]
   Genes: g.216026.CDS.1115 or (g.216026.CDS.1115 and unknown gene)

51. deoxycytidine transport in via proton symport reversible
   Deoxycytidine [extracellular space] + H+ [extracellular space] ⇌ Deoxycytidine [cytosol] + H+ [cytosol]
   Genes: g.216026.CDS.0

52. deoxyguanosine transport in via proton symport
   Deoxyguanosine [extracellular space] + H+ [extracellular space] → Deoxyguanosine [cytosol] + H+ [cytosol]
   Genes: g.216026.CDS.0

53. deoxyinosine transport in via proton symport
   Deoxyinosine [extracellular space] + H+ [extracellular space] → Deoxyinosine [cytosol] + H+ [cytosol]
   Genes: g.216026.CDS.0

54. Deoxyribose transport via ABC system
   ATP [cytosol] + 2-deoxy-D-ribose [extracellular space] + H2O [cytosol] → ADP [cytosol] + 2-deoxy-D-ribose [cytosol] + H+ [cytosol] + phosphate [cytosol]
   Genes: (g.216026.CDS.4207 or g.216026.CDS.3337) and g.216026.CDS.4229 and g.216026.CDS.4340 and (g.216026.CDS.4377 or g.216026.CDS.3181)

55. d_Serine transport via proton symport
   H+ [extracellular space] + D-serine [extracellular space] ⇌ H+ [cytosol] + D-serine [cytosol]
   Genes: g.216026.CDS.1115

56. deoxyuridine transport in via proton symport
   Deoxyuridine [extracellular space] + H+ [extracellular space] → Deoxyuridine [cytosol] + H+ [cytosol]
   Genes: g.216026.CDS.0

57. D-Lactate Transport via Proton Symport
   H+ [extracellular space] + D-lactate [extracellular space] ⇌ H+ [cytosol] + D-lactate [cytosol]

58. Ethanolamine transport in via proton symport
   Ethanolamine [extracellular space] + H+ [extracellular space] → Ethanolamine [cytosol] + H+ [cytosol]
   Genes: g.216026.CDS.5591

59. ethanol reversible transport via proton symport
   Ethanol [extracellular space] + H+ [extracellular space] ⇌ Ethanol [cytosol] + H+ [cytosol]

60. iron (II) transport via ABC system
   ATP [cytosol] + Fe2+ [extracellular space] + H2O [cytosol] → ADP [cytosol] + Fe2+ [cytosol] + H+ [cytosol] + phosphate [cytosol]
   Genes: g.216026.CDS.3799 or g.216026.CDS.2517 or g.216026.CDS.2236

61. iron (III) transport via ABC system, EC 3.6.3.30
   ATP [cytosol] + Fe3+ [extracellular space] + H2O [cytosol] → ADP [cytosol] + Fe3+ [cytosol] + H+ [cytosol] + phosphate [cytosol]

62. Ferrichrome transport via ABC module
   ATP [cytosol] + Ferrichrome [extracellular space] + H2O [cytosol] → ADP [cytosol] + Ferrichrome [cytosol] + H+ [cytosol] + phosphate [cytosol]
   Genes: unknown genes and g.216026.CDS.3294 and unknown gene

63. formate transport in via proton symport
   Formate [extracellular space] + H+ [extracellular space] ⇌ Formate [cytosol] + H+ [cytosol]
   Genes: g.216026.CDS.2225

64. D-fructose transport via PEP:Pyr PTS
   D-Fructose [extracellular space] + Phosphoenolpyruvate [cytosol] → D-Fructose 1-phosphate [cytosol] + Pyruvate [cytosol]
   Genes: g.216026.CDS.4694 and g.216026.CDS.4694 and g.216026.CDS.4206 and g.216026.CDS.4694 and g.216026.CDS.4378

65. Fumarate transport via proton symport (2 H)
   Fumarate [extracellular space] + 2 H+ [extracellular space] → Fumarate [cytosol] + 2 H+ [cytosol]
   Genes: g.216026.CDS.3177

66. fumarate reversible transport via symport
   Fumarate [extracellular space] + H+ [extracellular space] ⇌ Fumarate [cytosol] + H+ [cytosol]

67. Galactitol transport via PEP:Pyr PTS
   galactitol [extracellular space] + Phosphoenolpyruvate [cytosol] → Galactitol 1-phosphate [cytosol] + Pyruvate [cytosol]
   Genes: g.216026.CDS.4378 and unknown gene and g.216026.CDS.4206 and unknown genes

68. D-glucosamine transport via PEP:Pyr PTS
   D-Glucosamine [extracellular space] + Phosphoenolpyruvate [cytosol] → D-Glucosamine 6-phosphate [cytosol] + Pyruvate [cytosol]
   Genes: g.216026.CDS.4378 and g.216026.CDS.4206

69. gbbtn[c] ABC transport
   ATP [cytosol] + gamma-butyrobetaine [extracellular space] + H2O [cytosol] → ADP [cytosol] + gamma-butyrobetaine [cytosol] + H+ [cytosol] + phosphate [cytosol]
   Genes: unknown genes and g.216026.CDS.4583

70. D-glucose transport via ABC system, EC 3.6.3.17
   ATP [cytosol] + D-glucose [extracellular space] + H2O [cytosol] → ADP [cytosol] + D-glucose [cytosol] + H+ [cytosol] + phosphate [cytosol]
   Genes: (g.216026.CDS.3116 and g.216026.CDS.3171 and unknown gene) or g.216026.CDS.2020

71. D-glucose transport via PEP:Pyr PTS
   D-glucose [extracellular space] + Phosphoenolpyruvate [cytosol] → D-Glucose 6-phosphate [cytosol] + Pyruvate [cytosol]
   Genes: unknown gene and g.216026.CDS.4378 and unknown gene and g.216026.CDS.4206 and unknown gene

72. L-glutamine transport via ABC system, EC 3.6.3.21
   ATP [cytosol] + L-glutamine [extracellular space] + H2O [cytosol] → ADP [cytosol] + L-glutamine [cytosol] + H+ [cytosol] + phosphate [cytosol]
   Genes: (g.216026.CDS.4510 or g.216026.CDS.2770 or g.216026.CDS.5151) and (g.216026.CDS.1542 or g.216026.CDS.4550) and (g.216026.CDS.4865 or g.216026.CDS.5370)

73. L-glutamate transport via proton symport, reversible
   L-glutamate [extracellular space] + H+ [extracellular space] ⇌ L-glutamate [cytosol] + H+ [cytosol]
   Genes: (g.216026.CDS.2803 or g.216026.CDS.1307 or g.216026.CDS.2843) or g.216026.CDS.2249

74. Glycyl-L-asparagine transport via ABC system
   ATP [cytosol] + Glycyl-L-asparagine [extracellular space] + H2O [cytosol] → ADP [cytosol] + Glycyl-L-asparagine [cytosol] + H+ [cytosol] + phosphate [cytosol]
   Genes: (g.216026.CDS.4795 or g.216026.CDS.1064 or g.216026.CDS.2943 or g.216026.CDS.3213) or (g.216026.CDS.4353 or g.216026.CDS.3229) or (g.216026.CDS.1392 or g.216026.CDS.3349 or g.216026.CDS.4951) or g.216026.CDS.1642 or (g.216026.CDS.4629 or g.216026.CDS.2061 or g.216026.CDS.3478)

75. Glycyl-L-aspartate transport via ABC system
   ATP [cytosol] + Glycyl-L-aspartate [extracellular space] + H2O [cytosol] → ADP [cytosol] + Glycyl-L-aspartate [cytosol] + H+ [cytosol] + phosphate [cytosol]
   Genes: (g.216026.CDS.4795 or g.216026.CDS.1064 or g.216026.CDS.2943 or g.216026.CDS.3213) or (g.216026.CDS.4353 or g.216026.CDS.3229) or (g.216026.CDS.4951 or g.216026.CDS.1392 or g.216026.CDS.3349) or g.216026.CDS.1642 or (g.216026.CDS.4629 or g.216026.CDS.2061 or g.216026.CDS.3478)

76. Glycine betaine transport via ABC system
   ATP [cytosol] + glycine betaine [extracellular space] + H2O [cytosol] → ADP [cytosol] + glycine betaine [cytosol] + H+ [cytosol] + phosphate [cytosol]
   Genes: (unknown gene and g.216026.CDS.4583 and unknown gene) or g.216026.CDS.2194 or g.216026.CDS.4011 or g.216026.CDS.4583

77. Glycine betaine transport via proton symport, reversible
   glycine betaine [extracellular space] + H+ [extracellular space] ⇌ glycine betaine [cytosol] + H+ [cytosol]
   Genes: g.216026.CDS.4620 or g.216026.CDS.3017

78. sn-Glycerol 3-phosphate transport via ABC system, EC 3.6.3.20
   ATP [cytosol] + Glycerol 3-phosphate [extracellular space] + H2O [cytosol] → ADP [cytosol] + Glycerol 3-phosphate [cytosol] + H+ [cytosol] + phosphate [cytosol]
   Genes: g.216026.CDS.2103

79. glycerol-3-phosphate transport in via proton symport
   Glycerol 3-phosphate [extracellular space] + H+ [extracellular space] ⇌ Glycerol 3-phosphate [cytosol] + H+ [cytosol]
   Genes: g.216026.CDS.4456

80. Gly-Cys ABC transporter
   ATP [cytosol] + Gly-Cys [extracellular space] + H2O [cytosol] → ADP [cytosol] + Gly-Cys [cytosol] + H+ [cytosol] + phosphate [cytosol]
   Genes: (g.216026.CDS.4795 or g.216026.CDS.1064 or g.216026.CDS.2943 or g.216026.CDS.3213) or (g.216026.CDS.3229 or g.216026.CDS.4353) or (g.216026.CDS.3349 or g.216026.CDS.1392 or g.216026.CDS.4951) or g.216026.CDS.1642 or (g.216026.CDS.4629 or g.216026.CDS.2061 or g.216026.CDS.3478)

81. Glycerol Transport via Channel
   Glycerol [cytosol] ⇌ Glycerol [extracellular space]
   Genes: g.216026.CDS.4612

82. Glycyl-L-glutamine transport via ABC system
   ATP [cytosol] + Glycyl-L-glutamine [extracellular space] + H2O [cytosol] → ADP [cytosol] + Glycyl-L-glutamine [cytosol] + H+ [cytosol] + phosphate [cytosol]
   Genes: (g.216026.CDS.1064 or g.216026.CDS.4795 or g.216026.CDS.3213 or g.216026.CDS.2943) or (g.216026.CDS.3229 or g.216026.CDS.4353) or (g.216026.CDS.4951 or g.216026.CDS.3349 or g.216026.CDS.1392) or g.216026.CDS.1642 or (g.216026.CDS.4629 or g.216026.CDS.3478 or g.216026.CDS.2061)

83. Glycyl-L-glutamate transport via ABC system
   ATP [cytosol] + Glycyl-L-glutamate [extracellular space] + H2O [cytosol] → ADP [cytosol] + Glycyl-L-glutamate [cytosol] + H+ [cytosol] + phosphate [cytosol]
   Genes: (g.216026.CDS.1064 or g.216026.CDS.4795 or g.216026.CDS.2943 or g.216026.CDS.3213) or (g.216026.CDS.3229 or g.216026.CDS.4353) or (g.216026.CDS.1392 or g.216026.CDS.3349 or g.216026.CDS.4951) or g.216026.CDS.1642 or (g.216026.CDS.4629 or g.216026.CDS.2061 or g.216026.CDS.3478)

84. Transport of Glycylleucine by the Apical Pept1 Amino Acid Transporters
   Glycylleucine [extracellular space] + H+ [extracellular space] → Glycylleucine [cytosol] + H+ [cytosol]
   Genes: (g.216026.CDS.2943 or g.216026.CDS.3213 or g.216026.CDS.1064 or g.216026.CDS.4795) or (g.216026.CDS.3229 or g.216026.CDS.4353) or (g.216026.CDS.4951 or g.216026.CDS.3349 or g.216026.CDS.1392) or g.216026.CDS.1642 or (g.216026.CDS.4629 or g.216026.CDS.3478 or g.216026.CDS.2061)